1380685.3 (emmamglass/ProbioticsAndWomensHealth): Inositol phosphate metabolism
Organism: Kroppenstedtia pulmonis
3 reactions and 3 genes.
The model file names no subsystems; reactions are grouped by the subsystem or pathway that their identifiers have in BiGG, VMH, KEGG or MetaCyc, so a group may be only a fragment of its pathway.
Identifiers like tma:TM0414 are KEGG genes, often of other species, which seem to stand in for this genome's matching genes.

- (+)-chiro-inositol + NAD <=> (2R,3R,4S,5S,6R)-2,3,4,5,6-pentahydroxycyclohexanone + NADH + H+ in the cytosol. D-Chiro-Inositol:Nad+ Oxidoreductase (EC 1.1.1.18, 1.1.1.369), encoded by tma:TM0414.
- Inositol 1-phosphate + H2O => Phosphate + L-Inositol in the cytosol. 1D-myo-Inositol 1-phosphate phosphohydrolase (EC 3.1.3.25), encoded by kpul:GXN76_03845 or eat:EAT1b_2794.
- Inositol 4-phosphate + H2O => Phosphate + L-Inositol in the cytosol. 1D-myo-Inositol 4-phosphate phosphohydrolase (EC 3.1.3.25), encoded by kpul:GXN76_03845 or eat:EAT1b_2794.